One subsystem of EMBL GEMs Bergeriella denitrificans NBRC 102155, a genome-scale metabolic model of Bergeriella denitrificans NBRC 102155: 5 reactions and 6 genes.
The model file names no subsystems; reactions are grouped by the subsystem or pathway that their identifiers have in BiGG, VMH, KEGG or MetaCyc, so a group may be only a fragment of its pathway.

reaction | equation | compartment | EC | gene rule | PMID
Malic enzyme (NAD) | L-Malate + NAD+ => CO2 + NADH + Pyruvate | cytosol | 1.1.1.39 | WP_066080115.1 | -
Malic enzyme (NADP) | L-Malate + NADP+ => CO2 + NADPH + Pyruvate | cytosol | 1.1.1.40 | WP_082790457.1 | -
Inorganic diphosphatase | H2O + Diphosphate => H+ + 2 Phosphate | cytosol | 3.6.1.1 | WP_066076517.1 or WP_066078085.1 or WP_066078794.1 | -
Inorganic triphosphatase | H2O + Inorganic triphosphate => H+ + Phosphate + Diphosphate | cytosol | 3.6.1.25 | WP_066076517.1 or WP_066078794.1 | -
Phosphoenolpyruvate carboxylase | CO2 + H2O + Phosphoenolpyruvate => H+ + Oxaloacetate + Phosphate | cytosol | 4.1.1.31 | WP_066075737.1 | -

Genes: WP_066080115.1, WP_082790457.1, WP_066076517.1, WP_066078085.1, WP_066078794.1, WP_066075737.1

Subsystem: Anaplerotic Reactions